Clusters of the STRING functional association network
Organism: Oryza meridionalis

Nicotinate phosphoribosyltransferase-like, C-terminal, and NAD catabolic process: A0A0E0D998, A0A0E0DEA5, A0A0E0DWM0, A0A0E0ER60, A0A0E0EUP8
NADP biosynthetic process, and NAD/GMP synthase: A0A0E0CT14, A0A0E0DEI7, A0A0E0DR19, A0A0E0E7V7, A0A0E0ER14
bis(5-adenosyl)-triphosphatase activity, and Plant protein 1589 of unknown function (A_thal_3526): A0A0E0BW17, A0A0E0BZ43, A0A0E0CF96, A0A0E0F207, A0A0E0F209, A0A0E0FCC8
Mixed, incl. Purple acid phosphatase, N-terminal, and Purple acid phosphatase: A0A0E0C8W0, A0A0E0CX16, A0A0E0CXP4, A0A0E0CZM7, A0A0E0D2X0, A0A0E0D5A9, A0A0E0D5B2, A0A0E0D5M0, A0A0E0D8E1, A0A0E0DDT7, A0A0E0DNB3, A0A0E0E0V7, A0A0E0E2L0, A0A0E0E495, A0A0E0E8Q1, A0A0E0E8Q2, A0A0E0EJS5, A0A0E0ELW4, A0A0E0ENZ0, A0A0E0EQQ6, A0A0E0EVE0, A0A0E0EWP0, A0A0E0EWP6, A0A0E0F1A6, A0A0E0F2M5, A0A0E0F2M8, A0A0E0F5C5, A0A0E0F6H6, A0A0E0F6H7, A0A0E0FEP3
Calcineurin-like phosphoesterase, and Nodulin-related protein 1/2: A0A0E0CX16, A0A0E0CXP4, A0A0E0CZM7, A0A0E0D5B2, A0A0E0D8E1, A0A0E0DDT7, A0A0E0DNB3, A0A0E0E0V7, A0A0E0E2L0, A0A0E0E495, A0A0E0E8Q1, A0A0E0E8Q2, A0A0E0EJS5, A0A0E0ENZ0, A0A0E0EQQ6, A0A0E0EVE0, A0A0E0EWP0, A0A0E0EWP6, A0A0E0F1A6, A0A0E0F5C5, A0A0E0F6H6, A0A0E0F6H7, A0A0E0FEP3
Purple acid phosphatase, and Thiamine metabolism: A0A0E0CX16, A0A0E0CXP4, A0A0E0CZM7, A0A0E0D8E1, A0A0E0DNB3, A0A0E0E2L0, A0A0E0E8Q1, A0A0E0EJS5, A0A0E0ENZ0, A0A0E0EQQ6, A0A0E0EVE0, A0A0E0EWP0, A0A0E0EWP6, A0A0E0F1A6, A0A0E0F5C5, A0A0E0F6H6, A0A0E0F6H7, A0A0E0FEP3
Mixed, incl. Purple acid phosphatase, and FAD biosynthetic process: A0A0E0CXP4, A0A0E0CZM7, A0A0E0D8E1, A0A0E0DNB3, A0A0E0ENZ0, A0A0E0EVE0, A0A0E0EWP0, A0A0E0F1A6, A0A0E0F5C5, A0A0E0F6H6, A0A0E0F6H7
Mixed, incl. Suppression of apoptosis, and Nodulin-related protein 1/2: A0A0E0CZM7, A0A0E0DNB3, A0A0E0ENZ0, A0A0E0EWP0, A0A0E0F1A6
Coenzyme A biosynthetic process, and Pantothenate metabolic process: A0A0E0BZ97, A0A0E0CF32, A0A0E0CJN3, A0A0E0CMC3, A0A0E0CP41, A0A0E0D769, A0A0E0D9M6, A0A0E0DYD1, A0A0E0DYM9, A0A0E0EU70
Coenzyme A biosynthetic process: A0A0E0CF32, A0A0E0CMC3, A0A0E0DYD1, A0A0E0DYM9, A0A0E0EU70
Mixed, incl. Nucleobase cation symporter 2 family, and Isoamyl acetate-hydrolyzing esterase Iah1-like: A0A0E0BW79, A0A0E0BWK3, A0A0E0BXU8, A0A0E0BYZ9, A0A0E0C3C1, A0A0E0C7N2, A0A0E0C7Z7, A0A0E0C984, A0A0E0C9G3, A0A0E0CAI9, A0A0E0CD06, A0A0E0CD08, A0A0E0CJX7, A0A0E0CN02, A0A0E0CPI9, A0A0E0CRB6, A0A0E0CRP4, A0A0E0CUT3, A0A0E0CX04, A0A0E0D4W0, A0A0E0D612, A0A0E0D8X8, A0A0E0D9V4, A0A0E0DAY5, A0A0E0DBV5, A0A0E0DE10, A0A0E0DH11, A0A0E0DH22, A0A0E0DK46, A0A0E0DK89, A0A0E0DQ14, A0A0E0DTB0, A0A0E0DX74, A0A0E0EBK2, A0A0E0EBV8, A0A0E0EBZ8, A0A0E0ECZ8, A0A0E0ECZ9, A0A0E0ED00, A0A0E0EDW6, A0A0E0EKX3, A0A0E0ELJ5, A0A0E0EQQ1, A0A0E0EQX0, A0A0E0EYW5, A0A0E0F0A1, A0A0E0F2Y5, A0A0E0F566, A0A0E0F8Q2, A0A0E0F9W6, A0A0E0FDJ3
Nucleobase cation symporter 2 family, and Oxidoreductase NAD-binding domain: A0A0E0BW79, A0A0E0BXU8, A0A0E0C7N2, A0A0E0C7Z7, A0A0E0C984, A0A0E0C9G3, A0A0E0CAI9, A0A0E0CD06, A0A0E0CD08, A0A0E0CJX7, A0A0E0CN02, A0A0E0CPI9, A0A0E0CRB6, A0A0E0CUT3, A0A0E0CX04, A0A0E0D4W0, A0A0E0D8X8, A0A0E0DE10, A0A0E0DK46, A0A0E0DK89, A0A0E0DQ14, A0A0E0DTB0, A0A0E0EBK2, A0A0E0EDW6, A0A0E0EKX3, A0A0E0ELJ5, A0A0E0EQQ1, A0A0E0F566, A0A0E0FDJ3
Mixed, incl. Nucleobase cation symporter 2 family, and Oxidoreductase NAD-binding domain: A0A0E0BW79, A0A0E0BXU8, A0A0E0C7N2, A0A0E0C7Z7, A0A0E0C984, A0A0E0C9G3, A0A0E0CD06, A0A0E0CD08, A0A0E0CJX7, A0A0E0CN02, A0A0E0CUT3, A0A0E0CX04, A0A0E0D4W0, A0A0E0D8X8, A0A0E0DE10, A0A0E0DK46, A0A0E0DK89, A0A0E0DTB0, A0A0E0EBK2, A0A0E0EDW6, A0A0E0EKX3, A0A0E0ELJ5
Mixed, incl. Oxidoreductase NAD-binding domain , and De novo UMP biosynthetic process: A0A0E0BW79, A0A0E0BXU8, A0A0E0C7N2, A0A0E0C984, A0A0E0C9G3, A0A0E0CD06, A0A0E0CD08, A0A0E0CJX7, A0A0E0CN02, A0A0E0CX04, A0A0E0D4W0, A0A0E0DE10, A0A0E0DK46, A0A0E0DK89, A0A0E0DTB0, A0A0E0EBK2, A0A0E0EDW6
Mixed, incl. De novo UMP biosynthetic process, and NADH:cytochrome b5 reductase-like: A0A0E0BW79, A0A0E0BXU8, A0A0E0C7N2, A0A0E0C984, A0A0E0C9G3, A0A0E0CD06, A0A0E0CD08, A0A0E0CN02, A0A0E0DK46, A0A0E0DK89, A0A0E0DTB0, A0A0E0EDW6
Pyrimidine biosynthesis, and Got1/Sft2-like family: A0A0E0BXU8, A0A0E0C984, A0A0E0CD06, A0A0E0DK46, A0A0E0EDW6
Mixed, incl. Pattern recognition receptor signaling pathway, and Leucine rich repeat 4: A0A0E0BWE0, A0A0E0CBH4, A0A0E0CS07, A0A0E0DHH1, A0A0E0EYC2, A0A0E0F6T3, A0A0E0F8H2
Guanine transport: A0A0E0CAI9, A0A0E0CPI9, A0A0E0DQ14, A0A0E0F566, A0A0E0FDJ3
Mixed, incl. Oleamide hydrolase activity, and Isoamyl acetate-hydrolyzing esterase Iah1-like: A0A0E0BWK3, A0A0E0CRP4, A0A0E0DAY5, A0A0E0DBV5, A0A0E0DH11, A0A0E0DH22, A0A0E0DX74, A0A0E0EBV8, A0A0E0EBZ8, A0A0E0ECZ8, A0A0E0ECZ9, A0A0E0ED00, A0A0E0EQX0, A0A0E0EYW5, A0A0E0F0A1, A0A0E0F2Y5, A0A0E0F8Q2, A0A0E0F9W6
Mixed, incl. Oleamide hydrolase activity, and Amine oxidase: A0A0E0BWK3, A0A0E0CRP4, A0A0E0DH11, A0A0E0DH22, A0A0E0EBV8, A0A0E0ECZ8, A0A0E0ECZ9, A0A0E0EYW5, A0A0E0F0A1, A0A0E0F2Y5, A0A0E0F8Q2, A0A0E0F9W6
Oleamide hydrolase activity, and HI0933-like protein: A0A0E0BWK3, A0A0E0DH22, A0A0E0F0A1, A0A0E0F2Y5, A0A0E0F8Q2, A0A0E0F9W6
Mixed, incl. NADP-dependent oxidoreductase domain superfamily, and FAD-linked oxidase-like, C-terminal: A0A0E0BYF3, A0A0E0C4N9, A0A0E0C9P3, A0A0E0C9W6, A0A0E0CCT8, A0A0E0CFE9, A0A0E0CI18, A0A0E0CJ81, A0A0E0CJY7, A0A0E0CRY4, A0A0E0CT35, A0A0E0CXM9, A0A0E0CXX7, A0A0E0CYE0, A0A0E0CZS8, A0A0E0D005, A0A0E0D636, A0A0E0DAR9, A0A0E0DBT4, A0A0E0DCL9, A0A0E0DCM0, A0A0E0DCM1, A0A0E0DCM2, A0A0E0DCN0, A0A0E0DEV5, A0A0E0DEV6, A0A0E0DEV7, A0A0E0DEV8, A0A0E0DEW7, A0A0E0DGB1, A0A0E0DI23, A0A0E0DJX9, A0A0E0DPC7, A0A0E0DQT8, A0A0E0DSE1, A0A0E0DSU9, A0A0E0E2V6, A0A0E0E327, A0A0E0E788, A0A0E0E875, A0A0E0EGD2, A0A0E0EIS7, A0A0E0EKA3, A0A0E0ESX0, A0A0E0ETV2, A0A0E0EVA6, A0A0E0EVA8, A0A0E0EVB0, A0A0E0EVB3, A0A0E0EXY0, A0A0E0F3B3, A0A0E0F3Q7, A0A0E0F4X0, A0A0E0F769, A0A0E0F825, A0A0E0FA82
NADP-dependent oxidoreductase domain superfamily, and FAD-linked oxidase-like, C-terminal: A0A0E0BYF3, A0A0E0C4N9, A0A0E0C9P3, A0A0E0C9W6, A0A0E0CCT8, A0A0E0CI18, A0A0E0CJ81, A0A0E0CJY7, A0A0E0CRY4, A0A0E0CT35, A0A0E0CXM9, A0A0E0CXX7, A0A0E0CYE0, A0A0E0D005, A0A0E0D636, A0A0E0DBT4, A0A0E0DCL9, A0A0E0DCM0, A0A0E0DCM1, A0A0E0DCM2, A0A0E0DCN0, A0A0E0DEV5, A0A0E0DEV6, A0A0E0DEV7, A0A0E0DEV8, A0A0E0DEW7, A0A0E0DGB1, A0A0E0DJX9, A0A0E0DPC7, A0A0E0DQT8, A0A0E0DSU9, A0A0E0E327, A0A0E0E788, A0A0E0E875, A0A0E0EIS7, A0A0E0ESX0, A0A0E0ETV2, A0A0E0EVA6, A0A0E0EVA8, A0A0E0EVB0, A0A0E0EVB3, A0A0E0EXY0, A0A0E0F769, A0A0E0F825
Aldo/keto reductase family: A0A0E0C4N9, A0A0E0C9P3, A0A0E0C9W6, A0A0E0CT35, A0A0E0CXM9, A0A0E0DCL9, A0A0E0DCM0, A0A0E0DCM1, A0A0E0DCM2, A0A0E0DCN0, A0A0E0DEV5, A0A0E0DEV6, A0A0E0DEV7, A0A0E0DEV8, A0A0E0DSU9, A0A0E0E788, A0A0E0EVA6, A0A0E0EVB0, A0A0E0EVB3, A0A0E0EXY0, A0A0E0F825
Potassium channel, voltage-dependent, beta subunit, KCNAB-related, and Aldo/keto reductase, conserved site: A0A0E0C9W6, A0A0E0CT35, A0A0E0DEV7, A0A0E0DEV8, A0A0E0E788
Methylglyoxal metabolic process, and FAD-linked oxidase-like, C-terminal: A0A0E0CJ81, A0A0E0CRY4, A0A0E0D005, A0A0E0D636, A0A0E0DEW7, A0A0E0DGB1, A0A0E0DJX9, A0A0E0DPC7, A0A0E0DQT8, A0A0E0E327, A0A0E0E875, A0A0E0EIS7, A0A0E0ESX0, A0A0E0ETV2, A0A0E0F769
Methylglyoxal metabolic process, and (R)-2-hydroxyglutarate dehydrogenase activity: A0A0E0CJ81, A0A0E0D005, A0A0E0DGB1, A0A0E0DJX9, A0A0E0DPC7, A0A0E0E875, A0A0E0EIS7, A0A0E0ESX0, A0A0E0ETV2, A0A0E0F769
Lactoylglutathione lyase activity: A0A0E0CJ81, A0A0E0D005, A0A0E0DJX9, A0A0E0DPC7, A0A0E0EIS7
Regulation of ketone biosynthetic process, and EGF-type aspartate/asparagine hydroxylation site: A0A0E0CGL0, A0A0E0CNU4, A0A0E0DBK3, A0A0E0ER51, A0A0E0F8V7
Mixed, incl. Alpha-L-arabinofuranosidase C-terminus, and Galactokinase, N-terminal domain: A0A0E0CFE9, A0A0E0CZS8, A0A0E0DAR9, A0A0E0DI23, A0A0E0DSE1, A0A0E0E2V6, A0A0E0EGD2, A0A0E0EKA3, A0A0E0F3Q7, A0A0E0FA82
GHMP kinases C terminal , and Siderophore metabolic process: A0A0E0DAR9, A0A0E0DI23, A0A0E0DSE1, A0A0E0E2V6, A0A0E0F3Q7
Alpha-L-arabinofuranosidase C-terminus, and Glycosyl transferase family 1: A0A0E0CFE9, A0A0E0CZS8, A0A0E0EGD2, A0A0E0EKA3, A0A0E0FA82
NADPH dehydrogenase (quinone) activity, and Oxidoreductase, N-terminal domain: A0A0E0C2T4, A0A0E0C8M1, A0A0E0D6V2, A0A0E0DCH8, A0A0E0DCI4, A0A0E0E2V2, A0A0E0E3M3, A0A0E0FAK4, A0A0E0FAK5, A0A0E0FAK6, A0A0E0FDQ9
Flavoprotein WrbA-like, and NADPH dehydrogenase (quinone) activity: A0A0E0C8M1, A0A0E0D6V2, A0A0E0DCH8, A0A0E0DCI4, A0A0E0E2V2, A0A0E0FDQ9
Mixed, incl. Flavoprotein pyridine nucleotide cytochrome reductase, and Sulfur metabolism: A0A0E0C075, A0A0E0CB36, A0A0E0CB74, A0A0E0CE49, A0A0E0CG68, A0A0E0CP55, A0A0E0CQV7, A0A0E0CRW7, A0A0E0CS18, A0A0E0CWT4, A0A0E0CYV1, A0A0E0CZ41, A0A0E0D365, A0A0E0D368, A0A0E0D412, A0A0E0D7U0, A0A0E0DA20, A0A0E0DGN9, A0A0E0DJB1, A0A0E0DTY1, A0A0E0DVL8, A0A0E0E7D2, A0A0E0E9C8, A0A0E0E9N5, A0A0E0EBR7, A0A0E0EBU2, A0A0E0EDE7, A0A0E0EGU1, A0A0E0EMC1, A0A0E0EMC3, A0A0E0EQ03, A0A0E0EQW5, A0A0E0EUY3, A0A0E0F483, A0A0E0F5V5, A0A0E0FBS6, A0A0E0FDN4, A0A0E0FE07
Mixed, incl. Flavoprotein pyridine nucleotide cytochrome reductase, and Sulfate assimilation: A0A0E0C075, A0A0E0CB36, A0A0E0CB74, A0A0E0CE49, A0A0E0CG68, A0A0E0CRW7, A0A0E0CS18, A0A0E0CWT4, A0A0E0D365, A0A0E0D368, A0A0E0D7U0, A0A0E0DA20, A0A0E0DJB1, A0A0E0DVL8, A0A0E0E7D2, A0A0E0E9N5, A0A0E0EBR7, A0A0E0EBU2, A0A0E0EDE7, A0A0E0EGU1, A0A0E0EMC1, A0A0E0EMC3, A0A0E0EQ03, A0A0E0F483, A0A0E0F5V5, A0A0E0FBS6, A0A0E0FDN4, A0A0E0FE07
Mixed, incl. Eukaryotic molybdopterin oxidoreductase, and Sulfate assimilation: A0A0E0C075, A0A0E0CB74, A0A0E0CE49, A0A0E0CG68, A0A0E0CRW7, A0A0E0CS18, A0A0E0CWT4, A0A0E0D365, A0A0E0D368, A0A0E0DA20, A0A0E0DJB1, A0A0E0EBR7, A0A0E0EBU2, A0A0E0EDE7, A0A0E0EMC1, A0A0E0EMC3, A0A0E0EQ03, A0A0E0F483, A0A0E0F5V5, A0A0E0FBS6, A0A0E0FDN4, A0A0E0FE07
Mixed, incl. Eukaryotic molybdopterin oxidoreductase, and Adenylylsulfate kinase activity: A0A0E0C075, A0A0E0CB74, A0A0E0CE49, A0A0E0CG68, A0A0E0CRW7, A0A0E0CS18, A0A0E0CWT4, A0A0E0DA20, A0A0E0EBU2, A0A0E0EDE7, A0A0E0EMC1, A0A0E0EMC3, A0A0E0EQ03, A0A0E0F483, A0A0E0FBS6, A0A0E0FDN4, A0A0E0FE07
Eukaryotic molybdopterin oxidoreductase, and Sulfurtransferase TST/MPST-like: A0A0E0CB74, A0A0E0CE49, A0A0E0CG68, A0A0E0CS18, A0A0E0EBU2, A0A0E0EMC1, A0A0E0EMC3, A0A0E0EQ03, A0A0E0FBS6, A0A0E0FDN4, A0A0E0FE07
Nitrate reductase (NADH) activity, and Nitrite/sulphite reductase 4Fe-4S domain: A0A0E0CS18, A0A0E0EBU2, A0A0E0EMC1, A0A0E0EMC3, A0A0E0FDN4
